One subsystem of EMBL GEMs Saccharomonospora xinjiangensis XJ 54, a genome-scale metabolic model of Saccharomonospora xinjiangensis XJ 54: 121 reactions and 109 genes.
The model file names no subsystems; reactions are grouped by the subsystem or pathway that their identifiers have in BiGG, VMH, KEGG or MetaCyc, so a group may be only a fragment of its pathway.

- Chorismate + L-Glutamine -> 4-amino-4-deoxychorismate + L-Glutamate in the cytosol. 4-amino-4-deoxychorismate synthase (EC 2.6.1.85), encoded by WP_006239222.1 and WP_040922112.1.
- 4-amino-4-deoxychorismate -> 4-Aminobenzoate + H+ + Pyruvate in the cytosol. 4-aminobenzoate synthase (EC 4.1.3.38), encoded by WP_006236702.1 or WP_006238661.1.
- 4-Aminobenzoate + 6-hydroxymethyl-dihydropterin pyrophosphate -> Dihydropteroate + Diphosphate in the cytosol. Dihydropteroate synthase (EC 2.5.1.15), encoded by WP_006237184.1 or WP_040922622.1.
- ATP + Dihydropteroate + L-Glutamate -> ADP + 7,8-Dihydrofolate + H+ + Phosphate in the cytosol. Dihydrofolate synthase (EC 6.3.2.17), encoded by WP_006237095.1.
- 7,8-Dihydrofolate + H+ + Nicotinamide adenine dinucleotide phosphate - reduced <-> Nicotinamide adenine dinucleotide phosphate + 5,6,7,8-Tetrahydrofolate in the cytosol. Dihydrofolate reductase (EC 1.5.1.3), encoded by WP_006238396.1.
- Glyceraldehyde 3-phosphate + H+ + Pyruvate -> CO2 + 1-deoxy-D-xylulose 5-phosphate in the cytosol. 1-deoxy-D-xylulose 5-phosphate synthase (EC 2.2.1.7), encoded by WP_006240175.1.
- 1-deoxy-D-xylulose 5-phosphate + H+ + Nicotinamide adenine dinucleotide phosphate - reduced -> 2-C-methyl-D-erythritol 4-phosphate + Nicotinamide adenine dinucleotide phosphate in the cytosol. 1-deoxy-D-xylulose reductoisomerase (EC 1.1.1.267), encoded by WP_006237351.1.
- 2-C-methyl-D-erythritol 4-phosphate + CTP + H+ -> 4-(cytidine 5'-diphospho)-2-C-methyl-D-erythritol + Diphosphate in the cytosol. 2-C-methyl-D-erythritol 4-phosphate cytidylyltransferase (EC 2.7.7.60), encoded by WP_006237288.1 or WP_006238945.1.
- 4-(cytidine 5'-diphospho)-2-C-methyl-D-erythritol + ATP -> 2-phospho-4-(cytidine 5'-diphospho)-2-C-methyl-D-erythritol + ADP + H+ in the cytosol. 4-(cytidine 5'-diphospho)-2-C-methyl-D-erythritol kinase (EC 2.7.1.148), encoded by WP_006239237.1.
- 2-phospho-4-(cytidine 5'-diphospho)-2-C-methyl-D-erythritol -> 2-C-methyl-D-erythritol 2,4-cyclodiphosphate + CMP in the cytosol. 2-C-methyl-D-erythritol 2,4-cyclodiphosphate synthase (EC 4.6.1.12), encoded by WP_006238944.1.
- 2-C-methyl-D-erythritol 2,4-cyclodiphosphate + Nicotinamide adenine dinucleotide - reduced -> 1-hydroxy-2-methyl-2-(E)-butenyl 4-diphosphate + H2O + Nicotinamide adenine dinucleotide in the cytosol. 2C-methyl-D-erythritol 2,4 cyclodiphosphate dehydratase, encoded by WP_006237349.1.
- H+ + 1-hydroxy-2-methyl-2-(E)-butenyl 4-diphosphate + Nicotinamide adenine dinucleotide - reduced -> Dimethylallyl diphosphate + H2O + Nicotinamide adenine dinucleotide in the cytosol. 1-hydroxy-2-methyl-2-(E)-butenyl 4-diphosphate reductase (dmpp) (EC 1.17.1.2), encoded by WP_006239968.1 or WP_040922680.1.
- Dimethylallyl diphosphate + Isopentenyl diphosphate -> Geranyl diphosphate + Diphosphate in the cytosol. Dimethylallyltranstransferase (EC 2.5.1.1), encoded by WP_006238088.1 or WP_006240322.1 or WP_006240655.1.
- Geranyl diphosphate + Isopentenyl diphosphate -> Farnesyl diphosphate + Diphosphate in the cytosol. Geranyltranstransferase (EC 2.5.1.10), encoded by WP_006238088.1 or WP_006239346.1 or WP_006240655.1 or WP_050986976.1.
- Farnesyl diphosphate + 5 Isopentenyl diphosphate -> All-trans-Octaprenyl diphosphate + 5 Diphosphate in the cytosol. Octaprenyl pyrophosphate synthase (EC 2.5.1.90), encoded by WP_006238088.1.
- 1,4-Dihydroxy-2-naphthoate + All-trans-Octaprenyl diphosphate -> 2-Demethylmenaquinone 8 + CO2 + H+ + Diphosphate in the cytosol. 1,4-dihydroxy-2-naphthoate octaprenyltransferase, encoded by WP_006238117.1.
- 2-Demethylmenaquinone 8 + S-Adenosyl-L-methionine -> S-Adenosyl-L-homocysteine + H+ + Menaquinone 8 in the cytosol. S-adenosylmethione:2-demethylmenaquinone methyltransferase, encoded by WP_006236906.1 or WP_006240783.1.
- Isopentenyl diphosphate <-> Dimethylallyl diphosphate in the cytosol. Isopentenyl-diphosphate D-isomerase (EC 5.3.3.2), encoded by WP_006238699.1.
- H+ + 1-hydroxy-2-methyl-2-(E)-butenyl 4-diphosphate + Nicotinamide adenine dinucleotide - reduced -> H2O + Isopentenyl diphosphate + Nicotinamide adenine dinucleotide in the cytosol. 1-hydroxy-2-methyl-2-(E)-butenyl 4-diphosphate reductase (ipdp) (EC 1.17.1.2), encoded by WP_006239968.1 or WP_040922680.1.
- 1-deoxy-D-xylulose 5-phosphate + Nicotinamide adenine dinucleotide + O-Phospho-4-hydroxy-L-threonine -> CO2 + H+ + 2 H2O + Nicotinamide adenine dinucleotide - reduced + Pyridoxine 5'-phosphate + Phosphate in the cytosol. Pyridoxine 5'-phosphate synthase, no gene assigned.
- O2 + Pyridoxine 5'-phosphate -> Hydrogen peroxide + Pyridoxal 5'-phosphate in the cytosol. Pyridoxine 5'-phosphate oxidase (EC 1.4.3.5), encoded by WP_085978683.1.
- D-Alanine + Pyridoxal 5'-phosphate -> Pyridoxamine 5'-phosphate + Pyruvate in the cytosol. D-alanine transaminase, encoded by WP_006240536.1.
- H2O + Pyridoxamine 5'-phosphate -> Phosphate + Pyridoxamine in the cytosol. Hypothetical enyme (EC 3.1.3.74), encoded by WP_006239059.1.
- H2O + O2 + Pyridoxamine 5'-phosphate -> Hydrogen peroxide + Ammonium + Pyridoxal 5'-phosphate in the cytosol. Pyridoxamine 5'-phosphate oxidase (EC 1.4.3.5), encoded by WP_085978683.1.
- L-Alanine + Pyridoxal 5'-phosphate -> Pyridoxamine 5'-phosphate + Pyruvate in the cytosol. Alanine transaminase, encoded by WP_006240536.1.
- H2O + Pyridoxal 5'-phosphate -> Phosphate + Pyridoxal in the cytosol. Pyridoxal 5-phosphate phosphatase (EC 3.1.3.74), encoded by WP_006238304.1 or WP_006239059.1.
- ATP + Pyridoxal -> ADP + H+ + Pyridoxal 5'-phosphate in the cytosol. Pyridoxal kinase (EC 2.7.1.35), no gene assigned.
- H2O + Pyridoxine 5'-phosphate -> Phosphate + Pyridoxine in the cytosol. Pyridoxine 5-phosphate phosphatase (EC 3.1.3.74), encoded by WP_006238304.1 or WP_006239059.1.
- ATP + L-Cysteine + 1-deoxy-D-xylulose 5-phosphate + L-Tyrosine -> 4-Methyl-5-(2-phosphoethyl)-thiazole + L-Alanine + AMP + CO2 + H+ + H2O + Diphosphate + 4-Hydroxy-benzyl alcohol in the cytosol. Thiazole phosphate synthesis, encoded by WP_006239001.1 or WP_006239003.1 or (WP_006237176.1 and WP_006239891.1).
- 2-Methyl-4-amino-5-hydroxymethylpyrimidine diphosphate + 4-Methyl-5-(2-phosphoethyl)-thiazole + H+ -> Diphosphate + Thiamin monophosphate in the cytosol. Thiamine-phosphate diphosphorylase (EC 2.5.1.3), encoded by WP_006239000.1.
- ATP + Thiamin monophosphate -> ADP + Thiamine diphosphate in the cytosol. Thiamine-phosphate kinase (EC 2.7.4.16), encoded by WP_006237438.1.
- 2-Oxoglutarate + H+ + Thiamine diphosphate -> CO2 + Succinate semialdehyde-thiamin diphosphate anion in the cytosol. 2-oxoglutarate decarboxylase (EC 4.1.1.71), encoded by WP_006238113.1.
- Isochorismate + Succinate semialdehyde-thiamin diphosphate anion -> 2-Succinyl-6-hydroxy-2,4-cyclohexadiene-1-carboxylate + Pyruvate + Thiamine diphosphate in the cytosol. 2-succinyl-6-hydroxy-2,4-cyclohexadiene 1-carboxylate synthase, encoded by WP_006238113.1.
- 2-Succinyl-6-hydroxy-2,4-cyclohexadiene-1-carboxylate -> H2O + O-Succinylbenzoate in the cytosol. O-succinylbenzoate-CoA synthase (EC 4.2.1.113), encoded by WP_006240053.1.
- ATP + Coenzyme A + O-Succinylbenzoate -> AMP + Diphosphate + O-Succinylbenzoyl-CoA in the cytosol. O-succinylbenzoate-CoA ligase (EC 6.2.1.26), encoded by WP_006236992.1 or WP_006238116.1.
- O-Succinylbenzoyl-CoA -> Coenzyme A + 1,4-Dihydroxy-2-naphthoate in the cytosol. Naphthoate synthase (EC 4.1.3.36), encoded by WP_040922092.1.
- H2O + Thiamine diphosphate -> H+ + Phosphate + Thiamin monophosphate in the cytosol. Thiamin pyrophosphatase (EC 3.6.1.15), encoded by WP_006238482.1.
- ATP + L-Cysteine + L-Glutamate -> ADP + Gamma-L-Glutamyl-L-cysteine + H+ + Phosphate in the cytosol. Gamma-glutamylcysteine synthetase (EC 6.3.2.2), encoded by WP_006240401.1.
- ATP + Gamma-L-Glutamyl-L-cysteine + Glycine -> ADP + Reduced glutathione + H+ + Phosphate in the cytosol. Glutathione synthetase (EC 6.3.2.3), no gene assigned.
- Oxidized glutathione + H+ + Nicotinamide adenine dinucleotide phosphate - reduced <-> 2 Reduced glutathione + Nicotinamide adenine dinucleotide phosphate in the cytosol. Glutathione oxidoreductase (EC 1.8.1.7), encoded by WP_006237338.1.
- ATP + L-Glutamate + TRNA (Glu) -> AMP + L-Glutamyl-tRNA(Glu) + Diphosphate in the cytosol. Glutamyl-tRNA synthetase (EC 6.1.1.24), no gene assigned.
- L-Glutamyl-tRNA(Glu) + H+ + Nicotinamide adenine dinucleotide phosphate - reduced -> L-Glutamate 1-semialdehyde + Nicotinamide adenine dinucleotide phosphate + TRNA (Glu) in the cytosol. Glutamyl-tRNA reductase (EC 1.2.1.70), encoded by WP_006238134.1.
- L-Glutamate 1-semialdehyde <-> 5-Amino-4-oxopentanoate in the cytosol. Glutamate-1-semialdehyde aminotransferase (EC 5.4.3.8), encoded by WP_006238127.1.
- 2 5-Amino-4-oxopentanoate -> H+ + 2 H2O + Porphobilinogen in the cytosol. Porphobilinogen synthase (EC 4.2.1.24), encoded by WP_006238131.1.
- H2O + 4 Porphobilinogen -> Hydroxymethylbilane + 4 Ammonium in the cytosol. Hydroxymethylbilane synthase (EC 4.3.1.8), encoded by WP_006238133.1.
- Hydroxymethylbilane -> H2O + Uroporphyrinogen III in the cytosol. Uroporphyrinogen-III synthase (EC 4.2.1.75), encoded by WP_006238132.1.
- 2 S-Adenosyl-L-methionine + Uroporphyrinogen III -> 2 S-Adenosyl-L-homocysteine + Dihydrosirohydrochlorin + H+ in the cytosol. Uroporphyrinogen methyltransferase (EC 2.1.1.107), encoded by WP_006240380.1.
- Dihydrosirohydrochlorin + Nicotinamide adenine dinucleotide -> H+ + Nicotinamide adenine dinucleotide - reduced + Sirohydrochlorin in the cytosol. Sirohydrochlorin dehydrogenase (NAD) (EC 1.3.1.76), encoded by WP_006240380.1.
- Fe2+ + Sirohydrochlorin -> 3 H+ + Siroheme in the cytosol. Sirohydrochlorin ferrochelatase (EC 4.99.1.4), encoded by WP_006240380.1.
- Dihydrosirohydrochlorin + Nicotinamide adenine dinucleotide -> H+ + Nicotinamide adenine dinucleotide - reduced + Sirohydrochlorin 2 in the cytosol. SHCHD3, encoded by WP_006240380.1.
- 4 H+ + Uroporphyrinogen III -> 4 CO2 + Coproporphyrinogen III in the cytosol. Uroporphyrinogen decarboxylase (uroporphyrinogen III) (EC 4.1.1.37), encoded by WP_006240182.1.
- Coproporphyrinogen III + 2 H+ + O2 -> 2 CO2 + 2 H2O + Protoporphyrinogen IX in the cytosol. Coproporphyrinogen oxidase (O2 required) (EC 1.3.3.3), encoded by WP_085978675.1.
- 1.5 O2 + Protoporphyrinogen IX -> 3 H2O + Protoporphyrin in the cytosol. Protoporphyrinogen oxidase (aerobic) (EC 1.3.3.4), encoded by WP_006240183.1 or WP_040922214.1.
- Fe2+ + Protoporphyrin -> 2 H+ + Protoheme in the cytosol. Ferrochelatase (EC 4.99.1.1), encoded by WP_040922807.1.
- L-Glutamate + 2-Oxo-3-hydroxy-4-phosphobutanoate <-> 2-Oxoglutarate + O-Phospho-4-hydroxy-L-threonine in the cytosol. O-Phospho-4-hydroxy-L-threonine:2-oxoglutarate aminotransferase (EC 2.6.1.52), encoded by WP_006239093.1.
- H2O + O-Phospho-4-hydroxy-L-threonine -> 4-Hydroxy-L-threonine + Phosphate in the cytosol. 4-Hydroxy-L-threonine synthase (EC 4.2.3.1), encoded by WP_006239520.1.
- 4-Hydroxy-L-threonine + ATP -> ADP + H+ + O-Phospho-4-hydroxy-L-threonine in the cytosol. 4-Hydroxy-L-threonine kinase (EC 2.7.1), no gene assigned.
- 2-Demethylmenaquinol 8 + S-Adenosyl-L-methionine -> S-Adenosyl-L-homocysteine + H+ + Menaquinol 8 in the cytosol. S-adenosylmethione:2-demthylmenaquinole methyltransferase (menaquinone 8) (EC 2.1.1.163), encoded by WP_006236906.1 or WP_006240606.1 or WP_040922374.1.
- L-Aspartate + H+ -> Beta-Alanine + CO2 in the cytosol. Aspartate 1-decarboxylase (EC 4.1.1.15), encoded by WP_006238905.1 or WP_006239213.1.
- Beta-Alanine + ATP + (R)-Pantoate -> AMP + H+ + (R)-Pantothenate + Diphosphate in the cytosol. Pantothenate synthase (EC 6.3.2.1), encoded by WP_006238904.1.
- ATP + (R)-Pantothenate -> D-4'-Phosphopantothenate + ADP + H+ in the cytosol. Pantothenate kinase (EC 2.7.1.33), encoded by WP_006238321.1 or WP_006238906.1.
- D-4'-Phosphopantothenate + CTP + L-Cysteine -> N-((R)-4-Phosphopantothenoyl)-L-cysteine + CMP + H+ + Diphosphate in the cytosol. Phosphopantothenate-cysteine ligase (EC 6.3.2.5), encoded by WP_006236670.1.
- N-((R)-4-Phosphopantothenoyl)-L-cysteine + H+ -> CO2 + Pantetheine 4'-phosphate in the cytosol. Phosphopantothenoylcysteine decarboxylase (EC 4.1.1.36), encoded by WP_006236670.1.
- ATP + H+ + Pantetheine 4'-phosphate -> Dephospho-CoA + Diphosphate in the cytosol. Pantetheine-phosphate adenylyltransferase (EC 2.7.7.3), encoded by WP_006237412.1.
- ATP + Dephospho-CoA -> ADP + Coenzyme A + H+ in the cytosol. Dephospho-CoA kinase (EC 2.7.1.24), encoded by WP_040922255.1.
- L-Aspartate + Fumarate -> H+ + Iminoaspartate + Succinate in the cytosol. L-aspartate oxidase (EC 1.5.99), encoded by WP_006237256.1.
- Dihydroxyacetone phosphate + Iminoaspartate -> 2 H2O + Phosphate + Quinolinate in the cytosol. Quinolinate synthase (EC 2.5.1.72), encoded by WP_006237257.1.
- 2 H+ + 5-Phospho-alpha-D-ribose 1-diphosphate + Quinolinate -> CO2 + Nicotinate D-ribonucleotide + Diphosphate in the cytosol. Nicotinate-nucleotide diphosphorylase (carboxylating) (EC 2.4.2.19), encoded by WP_006237255.1.
- L-Cysteine + Dethiobiotin -> L-Alanine + Biotin + 2 H+ in the cytosol. Biotin synthase (ala-L producing), encoded by WP_006237262.1.
- Dethiobiotin + 2 Sulfur <-> Biotin + Hydrogen sulfide in the cytosol. Biotin synthase (EC 2.8.1.6), encoded by WP_006237262.1.
- GTP + H2O -> Cyclic pyranopterin monophosphate + Diphosphate in the cytosol. Cyclic pyranopterin monophosphate synthase (EC 4.1.99.18), encoded by WP_006239048.1 and WP_006239054.1.
- Cyclic pyranopterin monophosphate + Cu2+ + 2 MoaD Protein with thiocarboxylate -> 5 H+ + 2 MoaD Protein with carboxylate + Molybdopterin in the cytosol. Molybdopterin synthase, no gene assigned.
- ATP + H+ + MoaD Protein with carboxylate -> MoaD Protein with bound AMP + Diphosphate in the cytosol. Molybdopterin synthase sulfurylase, encoded by WP_006237176.1.
- IscS with bound sulfur + MoaD Protein with bound AMP + Nicotinamide adenine dinucleotide - reduced -> AMP + IscS sulfur acceptor protein + MoaD Protein with thiocarboxylate + Nicotinamide adenine dinucleotide in the cytosol. MoaD sulfuration (nadh, assumed), no gene assigned.
- L-Cysteine + IscS sulfur acceptor protein -> L-Alanine + IscS with bound sulfur in the cytosol. ISC Cysteine desulfuration, encoded by WP_006237493.1.
- ATP + H+ + Molybdopterin -> Adenylated molybdopterin + Diphosphate in the cytosol. Molybdopterin adenylyltransferase (EC 2.7.7.75), encoded by WP_006239049.1.
- Molybdenum cofactor + Adenylated molybdopterin -> AMP + Bis-molybdenum cofactor + Cu2+ in the cytosol. Bis-molybdenum cofactor synthase, encoded by WP_006239018.1 or WP_006239198.1.
- Bis-molybdenum cofactor + GTP + H+ -> Bis-molybdopterin mono-guanine dinucleotide + Diphosphate in the cytosol. Bis-molybdopterin guanine dinucleotide synthase (single GDP), encoded by WP_083840153.1.
- Bis-molybdopterin mono-guanine dinucleotide + GTP + H+ -> Bis-molybdopterin guanine dinucleotide + Diphosphate in the cytosol. Bis-molybdopterin guanine dinucleotide synthase, encoded by WP_083840153.1.
- 2 H+ + Molybdate + Adenylated molybdopterin -> AMP + Cu2+ + H2O + Molybdenum cofactor in the cytosol. Molybdenum cofactor synthase, encoded by WP_006239018.1 or WP_006239198.1.
- D-Ribulose 5-phosphate -> 3,4-dihydroxy-2-butanone 4-phosphate + Formate + H+ in the cytosol. 3,4-Dihydroxy-2-butanone-4-phosphate synthase (EC 4.1.99.12), no gene assigned.
- 4-(1-D-Ribitylamino)-5-aminouracil + 3,4-dihydroxy-2-butanone 4-phosphate -> 6,7-Dimethyl-8-(1-D-ribityl)lumazine + 2 H2O + Phosphate in the cytosol. Riboflavin synthase (EC 2.5.1.78), encoded by WP_006236658.1 and WP_006236660.1.
- 2 6,7-Dimethyl-8-(1-D-ribityl)lumazine -> 4-(1-D-Ribitylamino)-5-aminouracil + Riboflavin in the cytosol. Riboflavin synthase (EC 2.5.1.9), encoded by WP_006236658.1 and WP_006236660.1.
- ATP + Riboflavin -> ADP + FMN + H+ in the cytosol. Riboflavin kinase (EC 2.7.1.26), encoded by WP_006240430.1 or WP_050986894.1.
- ATP + FMN + H+ -> Flavin adenine dinucleotide oxidized + Diphosphate in the cytosol. FMN adenylyltransferase (EC 2.7.7.2), encoded by WP_050986894.1.
- FMN + H+ + Nicotinamide adenine dinucleotide - reduced -> Reduced FMN + Nicotinamide adenine dinucleotide in the cytosol. FMN reductase (EC 1.5.1.42), encoded by WP_006237396.1 or WP_006239475.1.
- FMN + H+ + Nicotinamide adenine dinucleotide phosphate - reduced -> Reduced FMN + Nicotinamide adenine dinucleotide phosphate in the cytosol. FMN reductase (EC 1.5.1.39), encoded by WP_006237396.1 or WP_006239475.1.
- D-Erythrose 4-phosphate + H2O + Nicotinamide adenine dinucleotide <-> 4-Phospho-D-erythronate + 2 H+ + Nicotinamide adenine dinucleotide - reduced in the cytosol. Erythrose 4-phosphate dehydrogenase (EC 1.2.1.72), no gene assigned.
- 4-Phospho-D-erythronate + Nicotinamide adenine dinucleotide <-> H+ + Nicotinamide adenine dinucleotide - reduced + 2-Oxo-3-hydroxy-4-phosphobutanoate in the cytosol. Erythronate 4-phosphate (4per) dehydrogenase (EC 1.1.1.290), no gene assigned.
- GTP + H2O -> 2-Amino-4-hydroxy-6-(erythro-1,2,3-trihydroxypropyl)dihydropteridine triphosphate + Formate + H+ in the cytosol. GTP cyclohydrolase I (EC 3.5.4.16), encoded by WP_050987022.1.
- 2-Amino-4-hydroxy-6-(erythro-1,2,3-trihydroxypropyl)dihydropteridine triphosphate + H2O -> Dihydroneopterin monophosphate + H+ + Diphosphate in the cytosol. Dihydroneopterin triphosphate pyrophosphatase (EC 3.6.1.67), encoded by WP_006236483.1 or WP_006237449.1 or WP_006239147.1 or WP_040922259.1.
- Dihydroneopterin monophosphate + H2O -> Dihydroneopterin + Phosphate in the cytosol. Dihydroneopterin monophosphate dephosphorylase (EC 3.6.1.-), encoded by WP_006236483.1 or WP_006237048.1 or WP_006238482.1 or WP_006239147.1.
- Dihydroneopterin <-> 6-hydroxymethyl dihydropterin + Glycolaldehyde in the cytosol. Dihydroneopterin aldolase reversible (EC 4.1.2.25), encoded by WP_006238897.1.
- 6-hydroxymethyl dihydropterin + ATP -> 6-hydroxymethyl-dihydropterin pyrophosphate + AMP + H+ in the cytosol. 6-hydroxymethyl-dihydropterin pyrophosphokinase (EC 2.7.6.3), no gene assigned.
- GTP + 3 H2O -> 2,5-Diamino-6-(ribosylamino)-4-(3H)-pyrimidinone 5'-phosphate + Formate + 2 H+ + Diphosphate in the cytosol. GTP cyclohydrolase II (25drapp) (EC 3.5.4.25), no gene assigned.
- 2,5-Diamino-6-(ribosylamino)-4-(3H)-pyrimidinone 5'-phosphate + H+ + H2O -> 5-Amino-6-(5'-phosphoribosylamino)uracil + Ammonium in the cytosol. Diaminohydroxyphosphoribosylaminopryrimidine deaminase (25drapp) (EC 3.5.4.26), encoded by WP_085978672.1.
- 5-Amino-6-(5'-phosphoribosylamino)uracil + H+ + Nicotinamide adenine dinucleotide phosphate - reduced -> 5-Amino-6-(5'-phosphoribitylamino)uracil + Nicotinamide adenine dinucleotide phosphate in the cytosol. 5-amino-6-(5-phosphoribosylamino)uracil reductase (EC 1.1.1.193), encoded by WP_006240192.1.
- 5-Amino-6-(5'-phosphoribitylamino)uracil + H2O -> 4-(1-D-Ribitylamino)-5-aminouracil + Phosphate in the cytosol. Pyrimidine phosphatase (EC 3.1.3.-), no gene assigned.
- ATP + GTP -> AMP + Guanosine 3'-diphosphate 5'-triphosphate + H+ in the cytosol. GTP diphosphokinase (EC 2.7.6.5), encoded by WP_006236718.1.
- Guanosine 3'-diphosphate 5'-triphosphate + H2O -> GTP + Diphosphate in the cytosol. Guanosine 3'-diphosphate 5'-triphosphate 3'-diphosphatase (EC 3.1.7.2), encoded by WP_006239254.1.
- Guanosine 3'-diphosphate 5'-triphosphate + H2O -> H+ + Phosphate + Guanosine 3',5'-bis(diphosphate) in the cytosol. Guanosine-5'-triphosphate,3'-diphosphate diphosphatase (EC 3.6.1.40), encoded by WP_006239261.1.
- H2O + Guanosine 3',5'-bis(diphosphate) -> GDP + Diphosphate in the cytosol. Guanosine-3',5'-bis(diphosphate) 3'-diphosphatase (EC 3.1.7.2), encoded by WP_006239254.1.
- 4-Amino-5-hydroxymethyl-2-methylpyrimidine + ATP -> 4-Amino-2-methyl-5-phosphomethylpyrimidine + ADP + H+ in the cytosol. Hydroxymethylpyrimidine kinase (ATP) (EC 2.7.1.49), encoded by WP_006239008.1 or WP_006240500.1.
- 4-Amino-2-methyl-5-phosphomethylpyrimidine + ATP -> 2-Methyl-4-amino-5-hydroxymethylpyrimidine diphosphate + ADP in the cytosol. Phosphomethylpyrimidine kinase (EC 2.7.4.7), encoded by WP_006239008.1.
- 2-Methyl-4-amino-5-hydroxymethylpyrimidine diphosphate + H2O -> 4-Amino-2-methyl-5-phosphomethylpyrimidine + H+ + Phosphate in the cytosol. 2-Methyl-4-amino-5-hydroxymethylpyrimidine diphosphatase, encoded by WP_006238482.1.
- Chorismate <-> Isochorismate in the cytosol. Isochorismate synthase (EC 5.4.4.2), encoded by WP_006239125.1.
- H2O + Isochorismate -> 2,3-Dihydro-2,3-dihydroxybenzoate + Pyruvate in the cytosol. Isochorismatase (EC 3.3.2.1), no gene assigned.
- 2,3-Dihydro-2,3-dihydroxybenzoate + Nicotinamide adenine dinucleotide <-> 2,3-Dihydroxybenzoate + H+ + Nicotinamide adenine dinucleotide - reduced in the cytosol. 2,3-dihydro-2,3-dihydroxybenzoate dehydrogenase (EC 1.3.1.28), encoded by WP_006238516.1.
- 2,3-Dihydroxybenzoate + ATP + H+ -> (2,3-Dihydroxybenzoyl)adenylate + Diphosphate in the cytosol. 2,3-dihydroxybenzoate adenylate synthase (EC 2.7.7.58), no gene assigned.
- 3 (2,3-Dihydroxybenzoyl)adenylate + 3 L-seryl-AMP -> 6 AMP + Enterochelin + 9 H+ in the cytosol. Enterochelin synthase, encoded by WP_006239453.1.
- 2,3-Dihydroxybenzoate + ATP -> (2,3-Dihydroxybenzoyl)adenylate + Diphosphate in the cytosol. 2,3-dihydroxybenzoate adenylate synthase (EC 2.7.7.58), no gene assigned.
- 3-Methyl-2-oxobutanoate + H2O + 5,10-Methylenetetrahydrofolate -> 2-Dehydropantoate + 5,6,7,8-Tetrahydrofolate in the cytosol. 3-methyl-2-oxobutanoate hydroxymethyltransferase (EC 2.1.2.11), encoded by WP_006237634.1.
- 2-Dehydropantoate + H+ + Nicotinamide adenine dinucleotide phosphate - reduced -> Nicotinamide adenine dinucleotide phosphate + (R)-Pantoate in the cytosol. 2-dehydropantoate 2-reductase (EC 1.1.1.169), no gene assigned.
- H2O + Nicotinamide adenine dinucleotide -> AMP + 2 H+ + NMN in the cytosol. NAD diphosphatase (EC 3.6.1.9), encoded by WP_006237481.1 or WP_050986999.1.
- ATP + H+ + NMN -> Nicotinamide adenine dinucleotide + Diphosphate in the cytosol. Nicotinamide-nucleotide adenylyltransferase (EC 2.7.7.18), encoded by WP_006237719.1.
- ATP + Nicotinamide adenine dinucleotide -> ADP + H+ + Nicotinamide adenine dinucleotide phosphate in the cytosol. NAD kinase (EC 2.7.1.23), encoded by WP_006240019.1.
- H2O + Nicotinamide adenine dinucleotide -> ADPribose + H+ + Nicotinamide in the cytosol. NAD nucleosidase (EC 3.5.1.-), no gene assigned.
- H2O + Nicotinamide -> Nicotinate + Ammonium in the cytosol. Nicotinamidase (EC 3.5.1.19), encoded by WP_006239604.1.
- ATP + Deamino-NAD+ + Ammonium -> AMP + H+ + Nicotinamide adenine dinucleotide + Diphosphate in the cytosol. NAD synthase (nh3) (EC 6.3.1.5), encoded by WP_040922067.1.
- ATP + N Ribosylnicotinamide C11H15N2O5 -> ADP + H+ + NMN in the cytosol. Ribosylnicotinamide kinase (EC 2.7.1.22), encoded by WP_006238826.1.
- ATP + H+ + L-Serine <-> Diphosphate + L-seryl-AMP in the cytosol. (L-seryl)adenylate synthase, no gene assigned.

Subsystem: Cofactor and Prosthetic Group Biosynthesis